Pentose phosphate pathway in Leishmania braziliensis

Class: Carbohydrate degradation. Proteins placed by automatic annotation (unreviewed entries).

Sub-pathway: D-glyceraldehyde 3-phosphate and beta-D-fructose 6-phosphate from D-ribose 5-phosphate and D-xylulose 5-phosphate (non-oxidative stage)
Step 2 of 3: transaldolase (EC 2.2.1.2). Genes: LBRM_16_0750 (A4H8J8)
  D-sedoheptulose 7-phosphate + D-glyceraldehyde 3-phosphate = D-erythrose 4-phosphate + beta-D-fructose 6-phosphate [RHEA:17053]

Sub-pathway: D-ribulose 5-phosphate from D-glucose 6-phosphate (oxidative stage)
Step 1 of 3: glucose-6-phosphate dehydrogenase (NADP(+)) (EC 1.1.1.49); glucose-6-phosphate dehydrogenase [NAD(P)(+)] (EC 1.1.1.363). Genes: LBRM_20_0160 (A4HAD3), G6PD (Q8I908)
  D-glucose 6-phosphate + NADP(+) = 6-phospho-D-glucono-1,5-lactone + NADPH + H(+) [RHEA:15841]
Step 2 of 3: 6-phosphogluconolactonase (EC 3.1.1.31). Genes: LBRM_26_2630 (A4HFB4)
  6-phospho-D-glucono-1,5-lactone + H2O = 6-phospho-D-gluconate + H(+) [RHEA:12556]
Step 3 of 3: phosphogluconate dehydrogenase (NADP(+)-dependent, decarboxylating) (EC 1.1.1.44). Genes: LBRM_34_3250 (A4HN01), 6PGD (A8DDA8), 6pgd (A0A5A4RGN3)
  6-phospho-D-gluconate + NADP(+) = D-ribulose 5-phosphate + CO2 + NADPH [RHEA:10116]
